Protein homeostasis > ubiquitin-proteasome system > ubiquitin-fold protein conjugation > ubiquitin conjugation (ubiquitylation) > ubiquitin-ligase E3 activities > RING-domain E3 ligase activities > RING-H2-class ligase activities
Medicago truncatula, MapMan bin assignment (PLAZA 5.0)

Identifier: 19.2.2.1.4.3.3
Parent bin: Protein homeostasis > ubiquitin-proteasome system > ubiquitin-fold protein conjugation > ubiquitin conjugation (ubiquitylation) > ubiquitin-ligase E3 activities > RING-domain E3 ligase activities
Child terms with annotated genes: Protein homeostasis > ubiquitin-proteasome system > ubiquitin-fold protein conjugation > ubiquitin conjugation (ubiquitylation) > ubiquitin-ligase E3 activities > RING-domain E3 ligase activities > RING-H2-class ligase activities > ATL-subclass ligase (86); Protein homeostasis > ubiquitin-proteasome system > ubiquitin-fold protein conjugation > ubiquitin conjugation (ubiquitylation) > ubiquitin-ligase E3 activities > RING-domain E3 ligase activities > RING-H2-class ligase activities > BTL-subclass ligase (11); Protein homeostasis > ubiquitin-proteasome system > ubiquitin-fold protein conjugation > ubiquitin conjugation (ubiquitylation) > ubiquitin-ligase E3 activities > RING-domain E3 ligase activities > RING-H2-class ligase activities > CTL-subclass ligase (18); Protein homeostasis > ubiquitin-proteasome system > ubiquitin-fold protein conjugation > ubiquitin conjugation (ubiquitylation) > ubiquitin-ligase E3 activities > RING-domain E3 ligase activities > RING-H2-class ligase activities > ubiquitin protein ligase (BRIZ) (2); Protein homeostasis > ubiquitin-proteasome system > ubiquitin-fold protein conjugation > ubiquitin conjugation (ubiquitylation) > ubiquitin-ligase E3 activities > RING-domain E3 ligase activities > RING-H2-class ligase activities > ubiquitin protein ligase (RIN) (1); Protein homeostasis > ubiquitin-proteasome system > ubiquitin-fold protein conjugation > ubiquitin conjugation (ubiquitylation) > ubiquitin-ligase E3 activities > RING-domain E3 ligase activities > RING-H2-class ligase activities > ubiquitin protein ligase (RFI2) (2); Protein homeostasis > ubiquitin-proteasome system > ubiquitin-fold protein conjugation > ubiquitin conjugation (ubiquitylation) > ubiquitin-ligase E3 activities > RING-domain E3 ligase activities > RING-H2-class ligase activities > ubiquitin protein ligase (RIE1) (11); Protein homeostasis > ubiquitin-proteasome system > ubiquitin-fold protein conjugation > ubiquitin conjugation (ubiquitylation) > ubiquitin-ligase E3 activities > RING-domain E3 ligase activities > RING-H2-class ligase activities > ubiquitin protein ligase (BRH) (4)

Protein homeostasis > ubiquitin-proteasome system > ubiquitin-fold protein conjugation > ubiquitin conjugation (ubiquitylation) > ubiquitin-ligase E3 activities > RING-domain E3 ligase activities > RING-H2-class ligase activities > ATL-subclass ligase (86):
- Medtr1g043410
- Medtr1g056350
- Medtr1g070140
- Medtr1g070425
- Medtr1g074190
- Medtr1g082550
- Medtr1g090450
- Medtr1g090480
- Medtr1g100737
- Medtr1g492830
- Medtr2g009310
- Medtr2g044570
- Medtr2g055790
- Medtr2g090905
- Medtr2g090950
- Medtr2g096350
- Medtr2g436100
- Medtr3g078450
- Medtr3g078470
- Medtr3g081030
- Medtr3g086680
- Medtr3g086700
- Medtr3g086730
- Medtr3g091620
- Medtr3g094000
- Medtr3g095560
- Medtr3g099650
- Medtr3g100400
- Medtr3g110190
- Medtr3g116000
- Medtr3g464780
- Medtr4g030070
- Medtr4g056590
- Medtr4g063070
- Medtr4g093830
- Medtr4g106680
- Medtr4g108830
- Medtr4g120270
- Medtr4g129420
- Medtr5g022920
- Medtr5g024730
- Medtr5g026720
- Medtr5g026730
- Medtr5g030010
- Medtr5g034790
- Medtr5g064890
- Medtr5g064980
- Medtr5g064990
- Medtr5g066250
- Medtr5g076990
- Medtr5g082940
- Medtr5g092750
- Medtr5g092790
- Medtr6g007680
- Medtr6g007737
- Medtr6g055030
- Medtr6g087150
- Medtr7g076250
- Medtr7g079280
- Medtr7g079290
- Medtr7g096690
- Medtr7g108855
- Medtr7g113800
- Medtr7g116180
- Medtr7g116200
- Medtr7g116220
- Medtr7g117540
- Medtr8g009190
- Medtr8g023400
- Medtr8g027980
- Medtr8g028465
- Medtr8g032690
- Medtr8g063660
- Medtr8g066740
- Medtr8g066780
- Medtr8g071815
- Medtr8g073120
- Medtr8g074900
- Medtr8g089880
- Medtr8g092840
- Medtr8g092930
- Medtr8g092960
- Medtr8g092970
- Medtr8g092985
- Medtr8g092990
- Medtr8g093010

Protein homeostasis > ubiquitin-proteasome system > ubiquitin-fold protein conjugation > ubiquitin conjugation (ubiquitylation) > ubiquitin-ligase E3 activities > RING-domain E3 ligase activities > RING-H2-class ligase activities > BTL-subclass ligase (11):
- Medtr2g097620
- Medtr5g080350
- Medtr3g083480
- Medtr5g088720
- Medtr1g114620
- Medtr4g064570
- Medtr7g074170
- Medtr1g051105
- Medtr3g068005
- Medtr6g079660
- Medtr1g114320

Protein homeostasis > ubiquitin-proteasome system > ubiquitin-fold protein conjugation > ubiquitin conjugation (ubiquitylation) > ubiquitin-ligase E3 activities > RING-domain E3 ligase activities > RING-H2-class ligase activities > CTL-subclass ligase (18):
Medtr1g009680 Medtr1g019200 Medtr1g066400 Medtr1g066430 Medtr1g114240 Medtr2g076240 Medtr2g076290 Medtr2g078440 Medtr2g078450 Medtr3g088100 Medtr3g108808 Medtr4g065670 Medtr4g085630 Medtr6g082620 Medtr7g100950 Medtr8g036640 Medtr8g037150 Medtr8g106240

Protein homeostasis > ubiquitin-proteasome system > ubiquitin-fold protein conjugation > ubiquitin conjugation (ubiquitylation) > ubiquitin-ligase E3 activities > RING-domain E3 ligase activities > RING-H2-class ligase activities > ubiquitin protein ligase (BRIZ) (2):
- Medtr2g104600
- Medtr4g114970

Protein homeostasis > ubiquitin-proteasome system > ubiquitin-fold protein conjugation > ubiquitin conjugation (ubiquitylation) > ubiquitin-ligase E3 activities > RING-domain E3 ligase activities > RING-H2-class ligase activities > ubiquitin protein ligase (RIN) (1):
Medtr3g007760

Protein homeostasis > ubiquitin-proteasome system > ubiquitin-fold protein conjugation > ubiquitin conjugation (ubiquitylation) > ubiquitin-ligase E3 activities > RING-domain E3 ligase activities > RING-H2-class ligase activities > ubiquitin protein ligase (RFI2) (2):
- Medtr1g083390
- Medtr7g112740

Protein homeostasis > ubiquitin-proteasome system > ubiquitin-fold protein conjugation > ubiquitin conjugation (ubiquitylation) > ubiquitin-ligase E3 activities > RING-domain E3 ligase activities > RING-H2-class ligase activities > ubiquitin protein ligase (RIE1) (11):
Medtr1g011380 Medtr1g032440 Medtr3g107995 Medtr4g102870 Medtr5g010720 Medtr5g096410 Medtr7g076010 Medtr7g088500 Medtr7g088560 Medtr7g088570 Medtr8g105330

Protein homeostasis > ubiquitin-proteasome system > ubiquitin-fold protein conjugation > ubiquitin conjugation (ubiquitylation) > ubiquitin-ligase E3 activities > RING-domain E3 ligase activities > RING-H2-class ligase activities > ubiquitin protein ligase (BRH) (4):
- Medtr5g010100
- Medtr7g078150
- Medtr8g028815
- Medtr8g098770
